Pathway: Homologous recombination - Pantoea rwandensis
KEGG pathway kln03440
Organism: Pantoea rwandensis (Prokaryotes > Bacteria > Enterobacteria > Pantoea)
Derived from the reference map by orthology, which does not show that the pathway is active here.
Class: Genetic Information Processing > Replication and repair

[Genes]
LH22_06500: ssDNA exonuclease RecJ [K07462; EC 3.1.-.-]
LH22_00090: single-stranded DNA-binding protein [K03111]
LH22_00635: single-stranded DNA-binding protein [K03111]
recF (LH22_02245): recombination protein F [K03629]
recO (LH22_07720): DNA repair protein RecO [K03584]
recR (LH22_17370): recombination protein RecR [K06187]
recA (LH22_07200): recombinase [K03553]
LH22_02530: DNA polymerase I [K02335; EC 2.7.7.7]
ruvA (LH22_11175): ATP-dependent DNA helicase RuvA [K03550]
ruvB (LH22_11180): ATP-dependent DNA helicase RuvB [K03551; EC 5.6.2.4]
ruvC (LH22_11170): Holliday junction resolvase [K01159; EC 3.1.21.10]
LH22_02620: ATP-dependent DNA helicase RecG [K03655; EC 5.6.2.4]
recB (LH22_06765): exonuclease V subunit beta [K03582; EC 3.1.11.5]
recC (LH22_06755): exonuclease V subunit gamma [K03583; EC 3.1.11.5]
recD (LH22_06770): exonuclease V subunit alpha [K03581; EC 3.1.11.5]
dnaE (LH22_18420): DNA polymerase III subunit alpha [K02337; EC 2.7.7.7]
LH22_02250: DNA polymerase III subunit beta [K02338; EC 2.7.7.7]
LH22_17380: DNA polymerase III subunits gamma and tau [K02343; EC 2.7.7.7]
holA (LH22_16875): DNA polymerase III subunit delta [K02340; EC 2.7.7.7]
LH22_14740: DNA polymerase III subunit delta' [K02341; EC 2.7.7.7]
LH22_18280: DNA polymerase III subunit epsilon [K02342; EC 2.7.7.7]
LH22_11255: DNA polymerase III subunit theta [K02345; EC 2.7.7.7]
LH22_19570: DNA polymerase III subunit chi [K02339; EC 2.7.7.7]
LH22_19310: DNA polymerase III subunit psi [K02344; EC 2.7.7.7]
LH22_02990: primosome assembly protein PriA [K04066; EC 5.6.2.4]
LH22_04665: primosomal replication protein N [K02686]
LH22_17395: prephenate dehydrogenase [K04067]
LH22_02090: primosomal protein DnaI [K02317]
